Limonene and pinene degradation - Marinovum algicola
KEGG pathway malg00903
Organism: Marinovum algicola (Prokaryotes > Bacteria > Alphaproteobacteria > Marinovum)
Derived from the reference map by orthology, which does not show that the pathway is active here.
Class: Metabolism > Metabolism of terpenoids and polyketides

[Reactions]
(3S,6R)-6-Isopropenyl-3-methyl-2-oxo-oxepanone => (5R)-6-Hydroxy-5-isopropenyl-2-methylhexanoate. (3S,6R)-6-Isopropenyl-3-methyl-2-oxo-oxepanone + H2O <=> (5R)-6-Hydroxy-5-isopropenyl-2-methylhexanoate (R06391, EC 3.1.1.83). Catalysed by epsilon-lactone hydrolase: MALG_03045.
(4R,7R)-4-Isopropenyl-7-methyl-2-oxo-oxepanone => (3R)-6-Hydroxy-3-isopropenyl-heptanoate. (4R,7R)-4-Isopropenyl-7-methyl-2-oxo-oxepanone + H2O <=> (3R)-6-Hydroxy-3-isopropenyl-heptanoate (R06390, EC 3.1.1.83). Catalysed by epsilon-lactone hydrolase: MALG_03045.
Perillyl aldehyde => Perillic acid. Perillyl aldehyde + H2O + NAD+ <=> Perillic acid + NADH + H+ (R06366, EC 1.2.1.3). Catalysed by aldehyde dehydrogenase (NAD+): MALG_03430, MALG_03453, MALG_00387.
(3S,6S)-6-Isopropenyl-3-methyl-2-oxo-oxepanone => (5S)-6-Hydroxy-5-isopropenyl-2-methylhexanoate. (3S,6S)-6-Isopropenyl-3-methyl-2-oxo-oxepanone + H2O <=> (5S)-6-Hydroxy-5-isopropenyl-2-methylhexanoate (R06393, EC 3.1.1.83). Catalysed by epsilon-lactone hydrolase: MALG_03045.
(4S,7R)-4-Isopropenyl-7-methyl-2-oxo-oxepanone => (3S)-6-Hydroxy-3-isopropenyl-heptanoate. (4S,7R)-4-Isopropenyl-7-methyl-2-oxo-oxepanone + H2O <=> (3S)-6-Hydroxy-3-isopropenyl-heptanoate (R06392, EC 3.1.1.83). Catalysed by epsilon-lactone hydrolase: MALG_03045.
